Threonine biosynthesis in Thaumasiovibrio subtropicus C4V358

Genome GCF_019703835.1 (Gammaproteobacteria); 3 of 3 orthologous groups present.

- ThrB, Homoserine kinase (COG0083; EC 2.7.1.39): TSUB_RS13875 (WP_087022109.1, 318 aa)
  L-homoserine + ATP = O-phospho-L-homoserine + ADP + H(+)
- SrkA, Homoserine kinase (COG2334; EC 2.7.1.39): TSUB_RS05790 (WP_087019746.1, 257 aa), TSUB_RS16180 (WP_087023601.1, 326 aa), TSUB_RS20225 (WP_159064822.1, 296 aa)
  L-homoserine + ATP = O-phospho-L-homoserine + ADP + H(+)
- ThrC, Threonine synthase (COG0498; EC 4.2.3.1): TSUB_RS13870 (WP_087022106.1, 426 aa)
  O-phospho-L-homoserine + H2O = L-threonine + phosphate
